# Phvul.008G019400 targets

Organism: Phaseolus vulgaris
Source: PlantRegMap
Method: promoter motif matches that lie in conserved elements or pass the FunTFBS conservation filter

Targets with a functional binding site (FunTFBS) (29):
Phvul.007G204700, Phvul.003G142900, Phvul.001G091500, Phvul.004G118500, Phvul.005G165700, Phvul.005G175500, Phvul.007G203300, Phvul.001G070500, Phvul.006G199800, Phvul.007G060600, Phvul.011G042200, Phvul.002G037800, Phvul.002G283500, Phvul.009G191800, Phvul.002G019800, Phvul.003G174100, Phvul.001G085400, Phvul.010G160200, Phvul.007G110900, Phvul.011G128700, Phvul.007G146300, Phvul.011G051900, Phvul.009G108900, Phvul.003G059400, Phvul.001G206300,
Phvul.011G079400, Phvul.011G080500, Phvul.010G129100, Phvul.002G310200

Targets with a motif in a conserved element (61):
Phvul.001G183000, Phvul.002G030700, Phvul.002G049900, Phvul.002G215800, Phvul.002G240500, Phvul.002G253800, Phvul.003G095000, Phvul.003G098200, Phvul.003G144100, Phvul.003G252000, Phvul.004G013500, Phvul.004G059000, Phvul.004G082100, Phvul.004G115000, Phvul.004G132600, Phvul.004G156300, Phvul.004G165300, Phvul.005G070800, Phvul.005G125200, Phvul.005G151700, Phvul.005G158600, Phvul.006G060600, Phvul.006G159600, Phvul.006G164300, Phvul.006G193600,
Phvul.007G070400, Phvul.007G108200, Phvul.007G148700, Phvul.007G166900, Phvul.008G007600, Phvul.008G053700, Phvul.008G053800, Phvul.008G070100, Phvul.008G151700, Phvul.008G190100, Phvul.008G201400, Phvul.008G266400, Phvul.009G038200, Phvul.009G041800, Phvul.009G054200, Phvul.009G067600, Phvul.009G068600, Phvul.009G097700, Phvul.009G143200, Phvul.009G155900, Phvul.009G156000, Phvul.009G186700, Phvul.009G263300, Phvul.010G071100, Phvul.010G072400,
Phvul.010G115300, Phvul.010G116100, Phvul.010G118600, Phvul.010G133600, Phvul.010G137100, Phvul.010G157800, Phvul.011G026700, Phvul.011G069400, Phvul.011G150000, Phvul.011G180100, Phvul.011G203500
